Organism: Rattus norvegicus (translated from human by orthology)

Regulation collected from pathway and interaction resources:
- E2f4 regulates transcription of [this gene product] [HTRIdb; PMID 17531812]
- Foxp3 regulates transcription of [this gene product] [HTRIdb; PMID 20554955]
- Binding partners, no direction known: Tspan2 [HINT, HuRI; PMID 33961781]

Target: Kdelr3
Identifier: F1LPB5